Hydrogen sulfide biosynthesis in Vibrio celticus

Class: Sulfur metabolism. Proteins placed by automatic annotation (unreviewed entries).

Sub-pathway: sulfite from sulfate
Step 1 of 3: sulfate adenylyltransferase (EC 2.7.7.4). Genes: cysD (VCE7224_02364, A0A1C3JER6), cysN (VCE7224_02363, A0A1C3JEX2)
  sulfate + ATP + H(+) = adenosine 5'-phosphosulfate + diphosphate [RHEA:18133]
Step 2 of 3: adenylyl-sulfate kinase (EC 2.7.1.25). Genes: cysC (VCE7224_02361, A0A1C3JET4)
  adenosine 5'-phosphosulfate + ATP = 3'-phosphoadenylyl sulfate + ADP + H(+) [RHEA:24152]
Step 3 of 3: phosphoadenylyl-sulfate reductase (thioredoxin) (EC 1.8.4.8). Genes: cysH (VCE7224_04547, A0A1C3JKM3)
  [thioredoxin]-disulfide + sulfite + adenosine 3',5'-bisphosphate + 2 H(+) = [thioredoxin]-dithiol + 3'-phosphoadenylyl sulfate [RHEA:11724]

Sub-pathway: hydrogen sulfide from sulfite (NADPH route)
Step 1 of 1: assimilatory sulfite reductase (NADPH) (EC 1.8.1.2). Genes: cysJ_2 (VCE7224_04549, A0A1C3JKP9), cysI (VCE7224_04548, A0A1C3JKU9)
  hydrogen sulfide + 3 NADP(+) + 3 H2O = sulfite + 3 NADPH + 4 H(+) [RHEA:13801]
